FAD biosynthesis in Bartonella rattimassiliensis 15908

Class: Cofactor biosynthesis. Proteins placed by automatic annotation (unreviewed entries).

Sub-pathway: FAD from FMN
Step 1 of 1: FAD synthase (EC 2.7.7.2); riboflavin kinase (EC 2.7.1.26). Genes: MCY_01362 (J0QPP9)
  FMN + ATP + H(+) = FAD + diphosphate [RHEA:17237]
  riboflavin + ATP = FMN + ADP + H(+) [RHEA:14357]
